A KEGG organism pathway
Organism: Lynx rufus (bobcat) (Eukaryotes > Animals > Mammals > Carnivora)
Projected from a reference pathway through KEGG orthologs, so not all of it need apply to this organism.

Interactions and regulation (reference wiring, genes placed by orthology)
- Key: -> activation, -| inhibition, => induced expression, =| repressed expression, --- binding, -+- dissociation, ..> indirect effect, -/- lost interaction, ... state change.
- RET/CCDC6/NCOA4 ..> HRAS/KRAS/NRAS
- HRAS/KRAS/NRAS -> BRAF
- BRAF -> MAP2K1/MAP2K2 (phosphorylation)
- MAP2K1/MAP2K2 -> MAPK3/MAPK1 (phosphorylation)
- NTRK1 group (NTRK1, TPM3, TPR, TFG, 124521247 [TPM3]) ..> HRAS/KRAS/NRAS
- PPARG/PAX8 --- RXRA/RXRB/RXRG
- TP53 -/- CDKN1A; GADD45A/GADD45B/GADD45G; BAX; BAK1; DDB2; POLK
- CTNNB1 -+- CDH1/124510785 [CDH1]
- CTNNB1 -> TCF7 group (TCF7, TCF7L1, TCF7L2, LEF1)
- TCF7 group => MYC; CCND1

Genes
- CTNNB1 (124526000): catenin beta 1 [K02105]
- BAX (124510927): apoptosis regulator BAX [K02159]
- TCF7 (124515627): transcription factor 7 [K02620]
- HRAS (124527565): GTPase HRas [K02833]
- NTRK1 (124521817): high affinity nerve growth factor receptor isoform X1 [K03176; EC 2.7.10.1]
- POLK (124518196): DNA polymerase kappa-like isoform X1 [K03511; EC 2.7.7.7]
- BRAF (124524722): serine/threonine-protein kinase B-raf isoform X1 [K04365; EC 2.7.11.1]
- MAP2K1 (124508471): dual specificity mitogen-activated protein kinase kinase 1 [K04368; EC 2.7.12.2]
- MAP2K2 (124524782): dual specificity mitogen-activated protein kinase kinase 2 isoform X1 [K04369; EC 2.7.12.2]
- MAPK3 (124517731): mitogen-activated protein kinase 3 isoform X1 [K04371; EC 2.7.11.24]
- MAPK1 (124519861): mitogen-activated protein kinase 1 [K04371; EC 2.7.11.24]
- MYC (124507805): Myc proto-oncogene protein [K04377]
- GADD45A (124515398): growth arrest and DNA damage-inducible protein GADD45 alpha [K04402]
- GADD45B (124523614): growth arrest and DNA damage-inducible protein GADD45 beta [K04402]
- GADD45G (124524872): growth arrest and DNA damage-inducible protein GADD45 gamma [K04402]
- TP53 (124519563): cellular tumor antigen p53 isoform X1 [K04451]
- TCF7L1 (124503502): transcription factor 7-like 1 [K04490]
- TCF7L2 (124507146): transcription factor 7-like 2 [K04491]
- LEF1 (124520997): lymphoid enhancer-binding factor 1 [K04492]
- CCND1 (124506147): G1/S-specific cyclin-D1 [K04503]
- RET (124506146): proto-oncogene tyrosine-protein kinase receptor Ret [K05126; EC 2.7.10.1]
- CDH1 (124510761): cadherin-1 [K05689]
- 124510785: LOW QUALITY PROTEIN: cadherin-1-like [K05689]
- CDKN1A (124528296): cyclin-dependent kinase inhibitor 1A [K06625]
- KRAS (124502703): GTPase KRas [K07827]
- NRAS (124516245): GTPase NRas [K07828]
- RXRA (124522367): retinoic acid receptor RXR-alpha isoform X1 [K08524]
- RXRB (124528137): retinoic acid receptor RXR-beta isoform X1 [K08525]
- RXRG (124510372): retinoic acid receptor RXR-gamma [K08526]
- PPARG (124524538): peroxisome proliferator-activated receptor gamma [K08530]
- CCDC6 (124506827): coiled-coil domain-containing protein 6 isoform X1 [K09288]
- NCOA4 (124506961): nuclear receptor coactivator 4-like isoform X1 [K09289]
- 124521247: LOW QUALITY PROTEIN: tropomyosin alpha-3 chain-like [K09290]
- TPM3 (124521888): tropomyosin alpha-3 chain isoform X1 [K09290]
- TPR (124510165): nucleoprotein TPR isoform X1 [K09291]
- TFG (124526571): protein TFG isoform X1 [K09292]
- PAX8 (124503598): paired box protein Pax-8 [K09293]
- DDB2 (124504922): DNA damage-binding protein 2 isoform X1 [K10140]
- BAK1 (124528274): Bcl-2 homologous antagonist/killer [K14021]

Name of this pathway: Thyroid cancer - Lynx rufus (bobcat)
KEGG pathway lruf05216
Class: Human Diseases > Cancer: specific types
